Pentose phosphate pathway in Lactobacillus xujianguonis

Class: Carbohydrate degradation. Proteins placed by automatic annotation (unreviewed entries).

Sub-pathway: D-ribose 5-phosphate from D-ribulose 5-phosphate (non-oxidative stage)
Step 1 of 1: ribose-5-phosphate isomerase (EC 5.3.1.6). Genes: rpiA (EJK17_02535, A0A437SWN8)
  aldehydo-D-ribose 5-phosphate = D-ribulose 5-phosphate [RHEA:14657]

Sub-pathway: D-ribulose 5-phosphate from D-glucose 6-phosphate (oxidative stage)
Step 1 of 3: glucose-6-phosphate dehydrogenase (NADP(+)) (EC 1.1.1.49); glucose-6-phosphate dehydrogenase [NAD(P)(+)] (EC 1.1.1.363). Genes: zwf (EJK17_07070, A0A437SUC3)
  D-glucose 6-phosphate + NADP(+) = 6-phospho-D-glucono-1,5-lactone + NADPH + H(+) [RHEA:15841]
Step 3 of 3: phosphogluconate dehydrogenase (NADP(+)-dependent, decarboxylating) (EC 1.1.1.44). Genes: gndA (EJK17_01935, A0A437SX27)
  6-phospho-D-gluconate + NADP(+) = D-ribulose 5-phosphate + CO2 + NADPH [RHEA:10116]
